Stachyose biosynthesis

Organism: Oryza meyeriana var. granulata
Source: Plant Reactome R-OGR-1119417; GO: stachyose biosynthetic process (GO:0033532)

Inferred computationally, by protein orthology, from the curated rice pathway; names of forms and residue numbers follow that pathway's proteins.

Part of: Carbohydrate metabolism

Steps:

Step 1. stachyose synthase
galactinol + raffinose -> myo-inositol + stachyose
Location: cytosol
Catalyst: Homologues of stachyose synthetase (LOC_Os07g10840), hydrolase activity, hydrolyzing O-glycosyl compounds (EC 3.2.1)
Where:
  galactinol = alpha-D-galactosyl-(1->3)-1D-myo-inositol
  Homologues of stachyose synthetase (LOC_Os07g10840) = any of GrLcomp87761_c0_seq1, GrLcomp106173_c0_seq1

Members (2): GrLcomp106173_c0_seq1, GrLcomp87761_c0_seq1